Organism: Vanilla planifolia
Source: MapMan bin assignment (PLAZA 5.0)

Genes assigned to this bin (1):
- HPP92_020539

MapMan bin: Protein homeostasis > ubiquitin-proteasome system > membrane-associated protein degradation > ER-associated protein degradation (ERAD) > HRD1 E3 ubiquitin ligase complex > substrate recruitment component OS9
Identifier: 19.2.4.2.1.4
Parent bin: Protein homeostasis > ubiquitin-proteasome system > membrane-associated protein degradation > ER-associated protein degradation (ERAD) > HRD1 E3 ubiquitin ligase complex
